Solute transport > carrier-mediated transport > CDF superfamily > CaCA family > cation antiporter (CAX)
Panicum hallii, MapMan bin assignment (PLAZA 5.0)

Identifier: 24.2.9.1.1
Parent bin: Solute transport > carrier-mediated transport > CDF superfamily > CaCA family

Genes assigned to this bin (6):
Pahal.1G030900, Pahal.1G170200, Pahal.3G153100, Pahal.5G287600, Pahal.7G319300, Pahal.9G438600
